MapMan bin: Solute transport > carrier-mediated transport > TOC superfamily
Species: Miscanthus sinensis
Database: MapMan bin assignment (PLAZA 5.0)
Identifier: 24.2.6
Parent bin: Solute transport > carrier-mediated transport
Child terms with annotated genes: Solute transport > carrier-mediated transport > TOC superfamily > sugar efflux transporter (SWEET) (43); Solute transport > carrier-mediated transport > TOC superfamily > transport protein (TSUP) (11); Solute transport > carrier-mediated transport > TOC superfamily > transport protein (NiCoT) (3)

Solute transport > carrier-mediated transport > TOC superfamily > sugar efflux transporter (SWEET) (43):
- Misin01G356200
- Misin01G359500
- Misin02G339300
- Misin02G346600
- Misin03G143400
- Misin04G242300
- Misin04G398800
- Misin05G019000
- Misin05G041000
- Misin05G142500
- Misin05G197700
- Misin05G241600
- Misin05G352500
- Misin06G130300
- Misin06G156800
- Misin06G182800
- Misin06G250000
- Misin06G347600
- Misin07G157400
- Misin07G157600
- Misin07G261700
- Misin07G334300
- Misin07G356700
- Misin08G120600
- Misin08G120700
- Misin08G126700
- Misin08G144900
- Misin09G130600
- Misin10G105300
- Misin10G105600
- Misin13G160100
- Misin14G085300
- Misin14G085400
- Misin15G106500
- Misin15G106600
- Misin15G106800
- Misin16G090600
- Misin16G090900
- Misin16G145700
- Misin16G256500
- Misin17G093600
- Misin17G147000
- Misin17G261300

Solute transport > carrier-mediated transport > TOC superfamily > transport protein (TSUP) (11):
- Misin01G095700
- Misin01G096100
- Misin03G099900
- Misin03G146400
- Misin03G146500
- Misin03G146600
- Misin03G146700
- Misin04G111300
- Misin04G164500
- Misin05G297100
- Misin06G292700

Solute transport > carrier-mediated transport > TOC superfamily > transport protein (NiCoT) (3):
- Misin02G470500
- Misin19G015300
- Misin01G477800
